Flavobacterium_frigidarium_S26_bc22_testmultiplegenomes (TheMEMOLab/SalmonMicrobialGenomeAtlas_SMGA): Glycine, serine and threonine metabolism
Organism: Flavobacterium frigidarium
23 reactions and 31 genes.
The model file names no subsystems; reactions are grouped by the subsystem or pathway that their identifiers have in BiGG, VMH, KEGG or MetaCyc, so a group may be only a fragment of its pathway.

1. Acetyl CoA glycine C acetyltransferase (R_rxn00274), EC 2.3.1.29
   Acetyl-CoA + Glycine -> Coenzyme A + L-2-Amino-3-oxobutanoate  (cytosol)
   Genes: Flavobacterium_frigidarium_S26_bc22__testmultiplegenomes.RAST.CDS.1883 or Flavobacterium_frigidarium_S26_bc22__testmultiplegenomes.RAST.CDS.222 or Flavobacterium_frigidarium_S26_bc22__testmultiplegenomes.RAST.CDS.2626

2. L threonine NAD plus oxidoreductase (R_rxn01068), EC 1.1.1.103
   Nicotinamide adenine dinucleotide + L-Threonine <-> H+ + Nicotinamide adenine dinucleotide - reduced + L-2-Amino-3-oxobutanoate  (cytosol)
   Genes: Flavobacterium_frigidarium_S26_bc22__testmultiplegenomes.RAST.CDS.223

3. ATP L aspartate 4 phosphotransferase (R_rxn00337), EC 2.7.2.4
   ATP + L-Aspartate <-> ADP + 4-Phospho-L-aspartate  (cytosol)
   Genes: Flavobacterium_frigidarium_S26_bc22__testmultiplegenomes.RAST.CDS.2026 or Flavobacterium_frigidarium_S26_bc22__testmultiplegenomes.RAST.CDS.515 or Flavobacterium_frigidarium_S26_bc22__testmultiplegenomes.RAST.CDS.1237 or Flavobacterium_frigidarium_S26_bc22__testmultiplegenomes.RAST.CDS.1236

4. L Aspartate 4 semialdehyde NADP plus oxidoreductase phosphorylating (R_rxn01643), EC 1.2.1.11
   H+ + Nicotinamide adenine dinucleotide phosphate - reduced + 4-Phospho-L-aspartate -> Phosphate + Nicotinamide adenine dinucleotide phosphate + L-Aspartate 4-semialdehyde  (cytosol)
   Genes: Flavobacterium_frigidarium_S26_bc22__testmultiplegenomes.RAST.CDS.1478

5. L Homoserine NAD plus oxidoreductase (R_rxn01301), EC 1.1.1.3
   Nicotinamide adenine dinucleotide + L-Homoserine <-> H+ + Nicotinamide adenine dinucleotide - reduced + L-Aspartate 4-semialdehyde  (cytosol)
   Genes: Flavobacterium_frigidarium_S26_bc22__testmultiplegenomes.RAST.CDS.1237 or Flavobacterium_frigidarium_S26_bc22__testmultiplegenomes.RAST.CDS.1236 or Flavobacterium_frigidarium_S26_bc22__testmultiplegenomes.RAST.CDS.515

6. L homoserine NADP plus oxidoreductase (R_rxn01302), EC 1.1.1.3
   Nicotinamide adenine dinucleotide phosphate + L-Homoserine <-> H+ + Nicotinamide adenine dinucleotide phosphate - reduced + L-Aspartate 4-semialdehyde  (cytosol)
   Genes: Flavobacterium_frigidarium_S26_bc22__testmultiplegenomes.RAST.CDS.515 or Flavobacterium_frigidarium_S26_bc22__testmultiplegenomes.RAST.CDS.1237 or Flavobacterium_frigidarium_S26_bc22__testmultiplegenomes.RAST.CDS.1236

7. O phospho L serine phosphohydrolase (R_rxn00420), EC 3.1.3.3
   H2O + O-Phospho-L-serine -> Phosphate + L-Serine  (cytosol)
   Genes: Flavobacterium_frigidarium_S26_bc22__testmultiplegenomes.RAST.CDS.2205

8. L serine ammonia lyase (R_rxn00165), EC 4.2.1.13, 4.3.1.17, 4.3.1.19
   L-Serine -> Pyruvate + Ammonium  (cytosol)
   Genes: Flavobacterium_frigidarium_S26_bc22__testmultiplegenomes.RAST.CDS.318 and Flavobacterium_frigidarium_S26_bc22__testmultiplegenomes.RAST.CDS.318

9. 5 10 Methylenetetrahydrofolate glycine hydroxymethyltransferase (R_rxn00692), EC 2.1.2.1
   H2O + Glycine + 5,10-Methylenetetrahydrofolate <-> L-Serine + 5,6,7,8-Tetrahydrofolate  (cytosol)
   Genes: Flavobacterium_frigidarium_S26_bc22__testmultiplegenomes.RAST.CDS.387

10. L serine hydro lyase adding 1 C indol 3 ylglycerol 3 phosphate L tryptophan and glyceraldehyde 3 phosphate forming (R_rxn01964), EC 4.2.1.20
   L-Serine + C'-(3-Indolyl)-glycerol 3-phosphate -> H2O + L-Tryptophan + Glyceraldehyde 3-phosphate  (cytosol)
   Genes: Flavobacterium_frigidarium_S26_bc22__testmultiplegenomes.RAST.CDS.2914 and Flavobacterium_frigidarium_S26_bc22__testmultiplegenomes.RAST.CDS.2912

11. L serine hydro lyase adding homocysteine L cystathionine forming (R_rxn15167), EC 4.2.1.22
   L-Homocysteine + L-Serine <-> H2O + L-Cystathionine  (cytosol)
   Genes: Flavobacterium_frigidarium_S26_bc22__testmultiplegenomes.RAST.CDS.2380 or Flavobacterium_frigidarium_S26_bc22__testmultiplegenomes.RAST.CDS.2798

12. L cystathionine cysteine lyase deaminating 2 oxobutanoate forming (R_rxn00742), EC 4.4.1.1
   H2O + L-Cystathionine -> Ammonium + L-Cysteine + 2-Oxobutanoate  (cytosol)
   Genes: Flavobacterium_frigidarium_S26_bc22__testmultiplegenomes.RAST.CDS.1820

13. S aminomethyldihydrolipoylprotein 6S tetrahydrofolate aminomethyltransferase ammonia forming (R_rxn06600), EC 2.1.2.10
   5,6,7,8-Tetrahydrofolate + S Aminomethyldihydrolipoylprotein -> Ammonium + 5,10-Methylenetetrahydrofolate + Dihydrolipolprotein  (cytosol)
   Genes: Flavobacterium_frigidarium_S26_bc22__testmultiplegenomes.RAST.CDS.2802 and Flavobacterium_frigidarium_S26_bc22__testmultiplegenomes.RAST.CDS.2145

14. dihydrolipoylprotein NAD plus oxidoreductase (R_rxn06493), EC 1.8.1.4
   Nicotinamide adenine dinucleotide + Dihydrolipolprotein <-> H+ + Nicotinamide adenine dinucleotide - reduced + Lipoylprotein  (cytosol)
   Genes: Flavobacterium_frigidarium_S26_bc22__testmultiplegenomes.RAST.CDS.2665 or Flavobacterium_frigidarium_S26_bc22__testmultiplegenomes.RAST.CDS.556

15. glycine lipoylprotein oxidoreductase decarboxylating and acceptor aminomethylating (R_rxn06377), EC 1.4.4.2
   H+ + Glycine + Lipoylprotein -> CO2 + S Aminomethyldihydrolipoylprotein  (cytosol)
   Genes: Flavobacterium_frigidarium_S26_bc22__testmultiplegenomes.RAST.CDS.1158

16. succinyl CoA glycine C succinyltransferase decarboxylating (R_rxn00599), EC 2.3.1.37
   H+ + Glycine + Succinyl-CoA -> CO2 + 5-Amino-4-oxopentanoate + Coenzyme A  (cytosol)
   Genes: unknown gene

17. ATP R glycerate 3 phosphotransferase (R_rxn01102), EC 2.7.1.31
   ATP + glyc_R -> H+ + ADP + 3-Phospho-D-glycerate  (cytosol)
   Genes: Flavobacterium_frigidarium_S26_bc22__testmultiplegenomes.RAST.CDS.1736

18. 3 Phospho D glycerate NAD plus 2 oxidoreductase (R_rxn01101), EC 1.1.1.95
   Nicotinamide adenine dinucleotide + 3-Phospho-D-glycerate <-> H+ + Nicotinamide adenine dinucleotide - reduced + 3-Phosphohydroxypyruvate  (cytosol)
   Genes: Flavobacterium_frigidarium_S26_bc22__testmultiplegenomes.RAST.CDS.1551 or Flavobacterium_frigidarium_S26_bc22__testmultiplegenomes.RAST.CDS.2696

19. 3 Phosphoserine 2 oxoglutarate aminotransferase (R_rxn02914), EC 2.6.1.52
   2-Oxoglutarate + O-Phospho-L-serine <-> L-Glutamate + 3-Phosphohydroxypyruvate  (cytosol)
   Genes: Flavobacterium_frigidarium_S26_bc22__testmultiplegenomes.RAST.CDS.2697

20. ATP L homoserine O phosphotransferase (R_rxn01300), EC 2.7.1.39
   ATP + L-Homoserine -> H+ + ADP + O-Phospho-L-homoserine  (cytosol)
   Genes: Flavobacterium_frigidarium_S26_bc22__testmultiplegenomes.RAST.CDS.516 or Flavobacterium_frigidarium_S26_bc22__testmultiplegenomes.RAST.CDS.2197

21. O phospho L homoserine phosphate lyase adding waterL threonine forming (R_rxn01069), EC 4.2.3.1, 4.2.99.2
   H2O + O-Phospho-L-homoserine -> Phosphate + L-Threonine  (cytosol)
   Genes: Flavobacterium_frigidarium_S26_bc22__testmultiplegenomes.RAST.CDS.517

22. aminoacetone oxygen oxidoreductasedeaminating (R_rxn01833), EC 1.4.3.21, 1.4.3.4
   H2O + O2 + Aminoacetone -> Hydrogen peroxide + Ammonium + Methylglyoxal  (cytosol)
   Genes: Flavobacterium_frigidarium_S26_bc22__testmultiplegenomes.RAST.CDS.2050

23. R08557 (R_rxn10770), EC 1.1.1.1
   Nicotinamide adenine dinucleotide + Choline <-> H+ + Nicotinamide adenine dinucleotide - reduced + Betaine aldehyde  (cytosol)
   Genes: Flavobacterium_frigidarium_S26_bc22__testmultiplegenomes.RAST.CDS.1261